# RNA processing > organelle machinery > RNA modification > C-to-U RNA editing > PPR-type RNA editing factor activities > RNA editing factor (MEF26)

Organism: Schrenkiella parvula
Source: MapMan bin assignment (PLAZA 5.0)

Genes assigned to this bin (1):
- Sp3g02560

Identifier: 16.11.3.3.4.35
Parent bin: RNA processing > organelle machinery > RNA modification > C-to-U RNA editing > PPR-type RNA editing factor activities
